# Phenylalanine metabolism - Arvicola amphibius (Eurasian water vole)
KEGG pathway aamp00360
Organism: Arvicola amphibius (Eurasian water vole) (Eukaryotes > Animals > Mammals > Rodents)
The steps and any description are KEGG's general ones. This genome's genes are matched to them by orthology.
Class: Metabolism > Amino acid metabolism

Reactions:
Phenylacetyl-CoA => Phenylacetylglycine. Phenylacetyl-CoA + Glycine <=> Phenylacetylglycine + CoA (R05841, EC 2.3.1.192). Catalysed by glycine N-phenylacetyltransferase: 119803376.
Phenylpyruvate <=> L-Phenylalanine. L-Phenylalanine + 2-Oxoglutarate <=> Phenylpyruvate + L-Glutamate (R00694, EC 2.6.1.1, 2.6.1.5). Catalysed by tyrosine aminotransferase: Tat (119801856); aspartate aminotransferase, cytoplasmic: Got1 (119807783), Got1l1 (119813750); aspartate aminotransferase, mitochondrial: Got2 (119801838).
Phenylpyruvate => 2-Hydroxyphenylacetate. Phenylpyruvate + Oxygen <=> 2-Hydroxyphenylacetate + CO2 (R01372, EC 1.13.11.27). Catalysed by 4-hydroxyphenylpyruvate dioxygenase: Hpd (119825310).
Phenylacetaldehyde <=> Phenylacetic acid. Phenylacetaldehyde + NAD+ + H2O <=> Phenylacetic acid + NADH + H+ (R02536, EC 1.2.1.5). Catalysed by aldehyde dehydrogenase (NAD(P)+): Aldh3b1 (119814495), Aldh3b2 (119823135), Aldh3a1 (119812630).
Phenylacetaldehyde <=> Phenylacetic acid. Phenylacetaldehyde + NADP+ + H2O <=> Phenylacetic acid + NADPH + H+ (R02537, EC 1.2.1.5). Catalysed by aldehyde dehydrogenase (NAD(P)+): Aldh3b1, Aldh3b2, Aldh3a1.
Phenylpyruvate <=> 2-Hydroxy-3-phenylpropenoate (R01378, EC 5.3.2.1). Catalysed by phenylpyruvate tautomerase: Mif (119824070), 119803845, 119805237.
L-Phenylalanine => Phenylpyruvate. L-Phenylalanine + H2O + Oxygen <=> Phenylpyruvate + Ammonia + Hydrogen peroxide (R00689, EC 1.4.3.2). Catalysed by L-amino-acid oxidase: 119817212, Il4i1 (119803103), 119811486, 119804317.
L-Phenylalanine => Phenethylamine. L-Phenylalanine <=> Phenethylamine + CO2 (R00699, EC 4.1.1.28). Catalysed by aromatic-L-amino-acid/L-tryptophan decarboxylase: Ddc (119810070).
Phenethylamine <=> Phenylacetaldehyde. Phenethylamine + Oxygen + H2O <=> Phenylacetaldehyde + Ammonia + Hydrogen peroxide (R02613, EC 1.4.3.21, 1.4.3.4). Catalysed by monoamine oxidase: Maob (119804577), Maoa (119804656); primary-amine oxidase: Aoc2 (119812301), Aoc3 (119813148).
L-Phenylalanine => L-Tyrosine. Tetrahydrobiopterin + L-Phenylalanine + Oxygen <=> Dihydrobiopterin + L-Tyrosine + H2O (R01795, EC 1.14.16.1). Catalysed by phenylalanine-4-hydroxylase: Pah (119803727).

Compounds on the reference map, across all species:
Pyruvate; Acetyl-CoA; Succinate; L-Phenylalanine; L-Tyrosine; Acetaldehyde; Succinyl-CoA; Fumarate; Phenylpyruvate; trans-Cinnamate; Benzoyl-CoA; Phenylacetyl-CoA; 2-Hydroxy-2,4-pentadienoate; Phenylacetaldehyde; 4-Hydroxyphenylacetate; 3-(2-Hydroxyphenyl)propanoate; trans-2-Hydroxycinnamate; alpha-Oxo-benzeneacetic acid; 3-Oxoadipyl-CoA; D-Phenylalanine; 2-Phenylacetamide; 2-Hydroxy-3-phenylpropenoate; N-Acetyl-L-phenylalanine; 4-Hydroxy-2-oxopentanoate; 3-(2,3-Dihydroxyphenyl)propanoate; Phenylacetylglutamine; 2-Hydroxy-6-oxonona-2,4-diene-1,9-dioate; Phenethylamine; 3-Hydroxyphenylacetate; Phenylacetylglycine; Phenyllactate; Phenylpropanoate; 2-Hydroxyphenylacetate; Phenylethyl alcohol; 2,6-Dihydroxyphenylacetate; Phenylacetic acid; 3-(3-Hydroxyphenyl)propanoic acid; cis-3-(Carboxy-ethyl)-3,5-cyclo-hexadiene-1,2-diol; trans-3-Hydroxycinnamate; cis-3-(3-Carboxyethenyl)-3,5-cyclohexadiene-1,2-diol; trans-2,3-Dihydroxycinnamate; 2-Hydroxy-6-ketononatrienedioate; 5-Carboxy-2-pentenoyl-CoA; (3S)-3-Hydroxyadipyl-CoA; Phenylglyoxylyl-CoA; 3-Oxo-5,6-dehydrosuberyl-CoA; 3-Oxo-5,6-dehydrosuberyl-CoA semialdehyde; 2-Oxepin-2(3H)-ylideneacetyl-CoA; 2-(1,2-Epoxy-1,2-dihydrophenyl)acetyl-CoA

Related pathways:
Glycolysis / Gluconeogenesis; Citrate cycle (TCA cycle); Tyrosine metabolism; Phenylalanine, tyrosine and tryptophan biosynthesis
